One subsystem of 16bestgem Dictyota dichotoma MALE, a genome-scale metabolic model of Dictyota dichotoma: 4 reactions and 5 genes.

- nicotinate + 5-phospho-α-D-ribose 1-diphosphate + ATP + H2O → β-nicotinate D-ribonucleotide + diphosphate + ADP + phosphate in the cytosol. Nicotinate D-ribonucleotide:pyrophosphate phosphoribosyltransferase, encoded by D_dichotoma_M_contig530_15844_1.
- β-nicotinate D-ribonucleotide + ATP + H+ → nicotinate adenine dinucleotide + diphosphate in the cytosol. ATP:nicotinamide-nucleotide adenylyltransferase, encoded by (D_dichotoma_M_contig636_17294_1) or (D_dichotoma_M_contig234_7943_1) or (D_dichotoma_M_contig7_17864_1).
- nicotinate adenine dinucleotide + L-glutamine + H2O + ATP → H+ + AMP + diphosphate + NAD+ + L-glutamate in the cytosol. Deamido-NAD+:L-glutamine amido-ligase (AMP-forming), encoded by D_dichotoma_M_contig2200_7347_1.
- ammonium + ATP + nicotinate adenine dinucleotide → H+ + AMP + diphosphate + NAD+ in the cytosol. NAD+ synthase, encoded by D_dichotoma_M_contig2200_7347_1.

Genes: D_dichotoma_M_contig2200_7347_1, D_dichotoma_M_contig636_17294_1, D_dichotoma_M_contig234_7943_1, D_dichotoma_M_contig7_17864_1, D_dichotoma_M_contig530_15844_1

Subsystem: NAD salvage pathway I (PNC VI cycle)